A KEGG organism pathway
Organism: Pseudomonas plecoglossicida (Prokaryotes > Bacteria > other Gammaproteobacteria > Pseudomonas)
Projected from a reference pathway through KEGG orthologs, so not all of it need apply to this organism.

[Reaction sequence 1]
1) D-Fructose 6-phosphate => D-Glucosamine 6-phosphate. L-Glutamine + D-Fructose 6-phosphate <=> L-Glutamate + D-Glucosamine 6-phosphate (R00768, EC 2.6.1.16). Catalysed by glutamine---fructose-6-phosphate transaminase (isomerizing): RK21_05084.
2) D-Glucosamine 6-phosphate <=> alpha-D-Glucosamine 1-phosphate. alpha-D-Glucosamine 1-phosphate <=> D-Glucosamine 6-phosphate (R02060, EC 5.4.2.10). Catalysed by phosphoglucosamine mutase: RK21_05863.
3) alpha-D-Glucosamine 1-phosphate => N-Acetyl-alpha-D-glucosamine 1-phosphate. Acetyl-CoA + alpha-D-Glucosamine 1-phosphate <=> CoA + N-Acetyl-alpha-D-glucosamine 1-phosphate (R05332, EC 2.3.1.157). Catalysed by bifunctional UDP-N-acetylglucosamine pyrophosphorylase / glucosamine-1-phosphate N-acetyltransferase: RK21_05086.
4) N-Acetyl-alpha-D-glucosamine 1-phosphate => UDP-N-acetyl-alpha-D-glucosamine. UTP + N-Acetyl-alpha-D-glucosamine 1-phosphate <=> Diphosphate + UDP-N-acetyl-alpha-D-glucosamine (R00416, EC 2.7.7.23). Catalysed by bifunctional UDP-N-acetylglucosamine pyrophosphorylase / glucosamine-1-phosphate N-acetyltransferase: RK21_05086.
5) UDP-N-acetyl-alpha-D-glucosamine => UDP-N-acetyl-3-(1-carboxyvinyl)-D-glucosamine. Phosphoenolpyruvate + UDP-N-acetyl-alpha-D-glucosamine <=> UDP-N-acetyl-3-(1-carboxyvinyl)-D-glucosamine + Orthophosphate (R00660, EC 2.5.1.7). Catalysed by UDP-N-acetylglucosamine 1-carboxyvinyltransferase: RK21_04004.
6) UDP-N-acetyl-3-(1-carboxyvinyl)-D-glucosamine => UDP-N-acetylmuramate. UDP-N-acetylmuramate + NAD+ <=> UDP-N-acetyl-3-(1-carboxyvinyl)-D-glucosamine + NADH + H+ (R03191, EC 1.3.1.98). Catalysed by UDP-N-acetylmuramate dehydrogenase: RK21_03492. Alternatively: UDP-N-acetylmuramate + NADP+ <=> UDP-N-acetyl-3-(1-carboxyvinyl)-D-glucosamine + NADPH + H+ (R03192, EC 1.3.1.98). Catalysed by UDP-N-acetylmuramate dehydrogenase: RK21_03492.

[Reaction sequence 2]
1) 1,6-Anhydro-N-acetyl-beta-muramate => N-Acetylmuramic acid 6-phosphate. ATP + 1,6-Anhydro-N-acetyl-beta-muramate + H2O <=> ADP + N-Acetylmuramic acid 6-phosphate (R12755, EC 2.7.1.170). Catalysed by anhydro-N-acetylmuramic acid kinase: RK21_04583.
2) N-Acetylmuramic acid 6-phosphate => N-Acetylmuramate. N-Acetylmuramic acid 6-phosphate + H2O <=> N-Acetylmuramate + Orthophosphate (R11785, EC 3.1.3.105). Catalysed by N-acetyl-D-muramate 6-phosphate phosphatase: RK21_03636.
3) N-Acetylmuramate => N-Acetylmuramic acid alpha-1-phosphate. N-Acetylmuramate + ATP <=> N-Acetylmuramic acid alpha-1-phosphate + ADP (R11024, EC 2.7.1.221). Catalysed by N-acetylmuramate 1-kinase: RK21_04611.
4) N-Acetylmuramic acid alpha-1-phosphate => UDP-N-acetylmuramate. N-Acetylmuramic acid alpha-1-phosphate + UTP <=> UDP-N-acetylmuramate + Diphosphate (R11025, EC 2.7.7.99). Catalysed by N-acetyl-alpha-D-muramate 1-phosphate uridylyltransferase: RK21_04610.

[Reaction sequence 3]
1) alpha-D-Glucose => alpha-D-Glucose 6-phosphate. ATP + alpha-D-Glucose <=> ADP + alpha-D-Glucose 6-phosphate (R01786, EC 2.7.1.2). Catalysed by glucokinase: RK21_03960.
2) alpha-D-Glucose 6-phosphate <=> D-Glucose 1-phosphate. D-Glucose 1-phosphate <=> alpha-D-Glucose 6-phosphate (R00959, EC 5.4.2.2). Catalysed by phosphoglucomutase: RK21_01570; phosphomannomutase / phosphoglucomutase: RK21_04922.
3) D-Glucose 1-phosphate <=> UDP-glucose. UTP + D-Glucose 1-phosphate <=> Diphosphate + UDP-glucose (R00289, EC 2.7.7.9). Catalysed by UTP--glucose-1-phosphate uridylyltransferase: RK21_01329.

[Reaction sequence 4]
1) D-Fructose 6-phosphate <=> D-Mannose 6-phosphate. D-Mannose 6-phosphate <=> D-Fructose 6-phosphate (R00772, EC 5.3.1.8). Catalysed by mannose-1-phosphate guanylyltransferase / mannose-6-phosphate isomerase: RK21_00107, RK21_03618.
2) D-Mannose 6-phosphate <=> D-Mannose 1-phosphate (R01818, EC 5.4.2.8). Catalysed by phosphomannomutase / phosphoglucomutase: RK21_04922.
3) D-Mannose 1-phosphate <=> GDP-mannose. GTP + D-Mannose 1-phosphate <=> Diphosphate + GDP-mannose (R00885, EC 2.7.7.13). Catalysed by mannose-1-phosphate guanylyltransferase / mannose-6-phosphate isomerase: RK21_00107, RK21_03618.

[Further reactions]
UDP-glucose => UDP-glucuronate. UDP-glucose + H2O + 2 NAD+ <=> UDP-glucuronate + 2 NADH + 2 H+ (R00286, EC 1.1.1.22). Catalysed by UDPglucose 6-dehydrogenase: RK21_01665.
UDP-glucose <=> UDP-alpha-D-galactose (R00291, EC 5.1.3.2). Catalysed by UDP-glucose 4-epimerase: RK21_04513, RK21_01875.
UDP-N-acetyl-alpha-D-glucosamine <=> UDP-N-acetyl-D-mannosamine (R00420, EC 5.1.3.14). Catalysed by UDP-N-acetylglucosamine 2-epimerase (non-hydrolysing): RK21_03583.
N-Acetyl-D-glucosamine => N-Acetyl-alpha-D-glucosamine 1-phosphate. N-Acetyl-D-glucosamine + ATP <=> N-Acetyl-alpha-D-glucosamine 1-phosphate + ADP (R08968, EC 2.7.1.162, 2.7.1.-). Catalysed by N-acetylmuramate 1-kinase: RK21_04611.
Chitobiose => N-Acetyl-D-glucosamine. Chitobiose + H2O <=> 2 N-Acetyl-D-glucosamine (R00022, EC 3.2.1.52). Catalysed by beta-N-acetylhexosaminidase: RK21_03281, RK21_03282.
alpha-D-Glucose 6-phosphate <=> beta-D-Fructose 6-phosphate (R02740, EC 5.3.1.9). Catalysed by glucose-6-phosphate isomerase: RK21_05878, RK21_03584.
alpha-D-Glucose 6-phosphate <=> D-Fructose 6-phosphate (R13199, EC 5.3.1.9). Catalysed by glucose-6-phosphate isomerase: RK21_05878, RK21_03584.
GDP-mannose => GDP-D-mannuronate. GDP-mannose + H2O + 2 NAD+ <=> GDP-D-mannuronate + 2 NADH + 2 H+ (R00880, EC 1.1.1.132). Catalysed by GDP-mannose 6-dehydrogenase: RK21_00119.

[Other genes on the map]
RK21_03608: GDP-mannose 4,6-dehydratase [K01711; EC 4.2.1.47]
RK21_03607: GDP-6-deoxy-D-lyxo-4-hexulose reductase [K15856; EC 1.1.1.281]
RK21_04844: CDP-6-deoxy-delta-3,4-glucoseen reductase [K00523; EC 1.17.1.1]

This pathway is Amino sugar and nucleotide sugar metabolism - Pseudomonas plecoglossicida.
KEGG pathway ppj00520
Class: Metabolism > Glycan biosynthesis and metabolism

[Modules complete in this genome]
UDP-Glc biosynthesis, Glc => UDP-Glc (M00549)
UDP-GlcNAc biosynthesis, prokaryotes, Fru-6P => UDP-GlcNAc (M00909)
UDP-MurNAc biosynthesis, Fru-6P => UDP-MurNAc (M00995)
UDP-MurNAc biosynthesis, anhMurNAc => UDP-MurNAc (M00996)
GDP-Man biosynthesis, Fru-6P => GDP-Man (M01000)
